ecModel_batch_curated (Yeast-Species-GEMs, ec_Lachancea_thermotolerans_GEM): Reactions with no subsystem (part 13 of 18)
Organism: Lachancea thermotolerans
3355 reactions and 615 genes.

2315. chloride transport (r_4588)
   chloride [extracellular] => chloride [cytoplasm]
   Genes: BOR1 [C5DK67_LACTC]

2316. spermidine transport (r_1260)
   H+ [cytoplasm] + spermidine [extracellular] => H+ [extracellular] + spermidine [cytoplasm]
   Genes: AGP2 [C5DLA1_LACTC] or DUR3 [C5DGR2_LACTC] or GAP1 [YKR039W] or TPO1 [C5DHQ1_LACTC] or TPO4 [C5DF54_LACTC] or SAM3 [YPL274W]

2317. spermidine transport (r_1261)
   H+ [vacuole] + spermidine [cytoplasm] => H+ [cytoplasm] + spermidine [vacuole]
   Genes: TPO1 [C5DHQ1_LACTC] or TPO4 [C5DF54_LACTC]

2318. spermidine transport (reversible) (r_1261_REV)
   H+ [cytoplasm] + spermidine [vacuole] => H+ [vacuole] + spermidine [cytoplasm]
   Genes: TPO1 [C5DHQ1_LACTC] or TPO4 [C5DF54_LACTC]

2319. spermidine transport (reversible) (r_1260_REV)
   H+ [extracellular] + spermidine [cytoplasm] => H+ [cytoplasm] + spermidine [extracellular]
   Genes: AGP2 [C5DLA1_LACTC] or DUR3 [C5DGR2_LACTC] or GAP1 [YKR039W] or TPO1 [C5DHQ1_LACTC] or TPO4 [C5DF54_LACTC] or SAM3 [YPL274W]

2320. spermine transport (r_1262)
   H+ [cytoplasm] + spermine [extracellular] => H+ [extracellular] + spermine [cytoplasm]
   Genes: TPO2 [YGR138C] or TPO1 [C5DHQ1_LACTC] or TPO4 [C5DF54_LACTC] or TPO3 [C5DLN9_LACTC]

2321. spermine transport (r_1263)
   H+ [vacuole] + spermine [cytoplasm] => H+ [cytoplasm] + spermine [vacuole]
   Genes: TPO2 [YGR138C] or TPO1 [C5DHQ1_LACTC] or TPO4 [C5DF54_LACTC] or TPO3 [C5DLN9_LACTC]

2322. spermine transport (reversible) (r_1263_REV)
   H+ [cytoplasm] + spermine [vacuole] => H+ [vacuole] + spermine [cytoplasm]
   Genes: TPO2 [YGR138C] or TPO1 [C5DHQ1_LACTC] or TPO4 [C5DF54_LACTC] or TPO3 [C5DLN9_LACTC]

2323. spermine transport (reversible) (r_1262_REV)
   H+ [extracellular] + spermine [cytoplasm] => H+ [cytoplasm] + spermine [extracellular]
   Genes: TPO2 [YGR138C] or TPO1 [C5DHQ1_LACTC] or TPO4 [C5DF54_LACTC] or TPO3 [C5DLN9_LACTC]

2324. taurine transport (r_1268)
   taurine [cytoplasm] => taurine [extracellular]

2325. taurine transport (reversible) (r_1268_REV)
   taurine [extracellular] => taurine [cytoplasm]

2326. trehalose transporter (r_2079)
   H+ [cytoplasm] + trehalose [cytoplasm] => H+ [extracellular] + trehalose [extracellular]
   Genes: MAL11 [C5DJ16_LACTC]

2327. trehalose transporter (reversible) (r_2079_REV)
   H+ [extracellular] + trehalose [extracellular] => H+ [cytoplasm] + trehalose [cytoplasm]
   Genes: MAL11 [C5DJ16_LACTC]

2328. trehalose vacuolar transport (r_2080)
   trehalose [cytoplasm] => trehalose [vacuole]

2329. trehalose vacuolar transport (reversible) (r_2080_REV)
   trehalose [vacuole] => trehalose [cytoplasm]

2330. IPC synthase (PI (1-16:0, 2-16:1) ceramide-1 (C24)) (r_3428), EC 2.-.-.-
   ceramide-1 (C24) [Golgi] + 1-phosphatidyl-1D-myo-inositol (1-16:0, 2-16:1) [Golgi membrane] => inositol-P-ceramide A (C24) [Golgi] + diglyceride (1-16:0, 2-16:1) [Golgi membrane]
   Genes: KEI1 [C5DJF9_LACTC] and AUR1 [C5DGL3_LACTC]

2331. IPC synthase (PI (1-16:1, 2-16:1) ceramide-1 (C24)) (r_3429), EC 2.-.-.-
   ceramide-1 (C24) [Golgi] + 1-phosphatidyl-1D-myo-inositol (1-16:1, 2-16:1) [Golgi membrane] => inositol-P-ceramide A (C24) [Golgi] + diglyceride (1-16:1, 2-16:1) [Golgi membrane]
   Genes: KEI1 [C5DJF9_LACTC] and AUR1 [C5DGL3_LACTC]

2332. IPC synthase (PI (1-18:1, 2-16:1) ceramide-1 (C24)) (r_3431), EC 2.-.-.-
   ceramide-1 (C24) [Golgi] + 1-phosphatidyl-1D-myo-inositol (1-18:1, 2-16:1) [Golgi membrane] => inositol-P-ceramide A (C24) [Golgi] + diglyceride (1-18:1, 2-16:1) [Golgi membrane]
   Genes: KEI1 [C5DJF9_LACTC] and AUR1 [C5DGL3_LACTC]

2333. IPC synthase (PI (1-16:0, 2-18:1) ceramide-1 (C24)) (r_3432), EC 2.-.-.-
   ceramide-1 (C24) [Golgi] + 1-phosphatidyl-1D-myo-inositol (1-16:0, 2-18:1) [Golgi membrane] => inositol-P-ceramide A (C24) [Golgi] + diglyceride (1-16:0, 2-18:1) [Golgi membrane]
   Genes: KEI1 [C5DJF9_LACTC] and AUR1 [C5DGL3_LACTC]

2334. IPC synthase (PI (1-16:1, 2-18:1) ceramide-1 (C24)) (r_3433), EC 2.-.-.-
   ceramide-1 (C24) [Golgi] + 1-phosphatidyl-1D-myo-inositol (1-16:1, 2-18:1) [Golgi membrane] => inositol-P-ceramide A (C24) [Golgi] + diglyceride (1-16:1, 2-18:1) [Golgi membrane]
   Genes: KEI1 [C5DJF9_LACTC] and AUR1 [C5DGL3_LACTC]

2335. IPC synthase (PI (1-18:1, 2-18:1) ceramide-1 (C24)) (r_3435), EC 2.-.-.-
   ceramide-1 (C24) [Golgi] + 1-phosphatidyl-1D-myo-inositol (1-18:1, 2-18:1) [Golgi membrane] => inositol-P-ceramide A (C24) [Golgi] + diglyceride (1-18:1, 2-18:1) [Golgi membrane]
   Genes: KEI1 [C5DJF9_LACTC] and AUR1 [C5DGL3_LACTC]

2336. IPC synthase (PI (1-16:0, 2-16:1) ceramide-1 (C26)) (r_3436), EC 2.-.-.-
   ceramide-1 (C26) [Golgi] + 1-phosphatidyl-1D-myo-inositol (1-16:0, 2-16:1) [Golgi membrane] => inositol-P-ceramide A (C26) [Golgi] + diglyceride (1-16:0, 2-16:1) [Golgi membrane]
   Genes: KEI1 [C5DJF9_LACTC] and AUR1 [C5DGL3_LACTC]

2337. IPC synthase (PI (1-16:1, 2-16:1) ceramide-1 (C26)) (r_3437), EC 2.-.-.-
   ceramide-1 (C26) [Golgi] + 1-phosphatidyl-1D-myo-inositol (1-16:1, 2-16:1) [Golgi membrane] => inositol-P-ceramide A (C26) [Golgi] + diglyceride (1-16:1, 2-16:1) [Golgi membrane]
   Genes: KEI1 [C5DJF9_LACTC] and AUR1 [C5DGL3_LACTC]

2338. IPC synthase (PI (1-18:1, 2-16:1) ceramide-1 (C26)) (r_3439), EC 2.-.-.-
   ceramide-1 (C26) [Golgi] + 1-phosphatidyl-1D-myo-inositol (1-18:1, 2-16:1) [Golgi membrane] => inositol-P-ceramide A (C26) [Golgi] + diglyceride (1-18:1, 2-16:1) [Golgi membrane]
   Genes: KEI1 [C5DJF9_LACTC] and AUR1 [C5DGL3_LACTC]

2339. IPC synthase (PI (1-16:0, 2-18:1) ceramide-1 (C26)) (r_3440), EC 2.-.-.-
   ceramide-1 (C26) [Golgi] + 1-phosphatidyl-1D-myo-inositol (1-16:0, 2-18:1) [Golgi membrane] => inositol-P-ceramide A (C26) [Golgi] + diglyceride (1-16:0, 2-18:1) [Golgi membrane]
   Genes: KEI1 [C5DJF9_LACTC] and AUR1 [C5DGL3_LACTC]

2340. IPC synthase (PI (1-16:1, 2-18:1) ceramide-1 (C26)) (r_3441), EC 2.-.-.-
   ceramide-1 (C26) [Golgi] + 1-phosphatidyl-1D-myo-inositol (1-16:1, 2-18:1) [Golgi membrane] => inositol-P-ceramide A (C26) [Golgi] + diglyceride (1-16:1, 2-18:1) [Golgi membrane]
   Genes: KEI1 [C5DJF9_LACTC] and AUR1 [C5DGL3_LACTC]

2341. IPC synthase (PI (1-18:1, 2-18:1) ceramide-1 (C26)) (r_3443), EC 2.-.-.-
   ceramide-1 (C26) [Golgi] + 1-phosphatidyl-1D-myo-inositol (1-18:1, 2-18:1) [Golgi membrane] => inositol-P-ceramide A (C26) [Golgi] + diglyceride (1-18:1, 2-18:1) [Golgi membrane]
   Genes: KEI1 [C5DJF9_LACTC] and AUR1 [C5DGL3_LACTC]

2342. IPC synthase (PI (1-16:0, 2-16:1) ceramide-2 (C24)) (r_3460), EC 2.-.-.-
   ceramide-2 (C24) [Golgi] + 1-phosphatidyl-1D-myo-inositol (1-16:0, 2-16:1) [Golgi membrane] => inositol-P-ceramide B (C24) [Golgi] + diglyceride (1-16:0, 2-16:1) [Golgi membrane]
   Genes: KEI1 [C5DJF9_LACTC] and AUR1 [C5DGL3_LACTC]

2343. IPC synthase (PI (1-16:1, 2-16:1) ceramide-2 (C24)) (r_3461), EC 2.-.-.-
   ceramide-2 (C24) [Golgi] + 1-phosphatidyl-1D-myo-inositol (1-16:1, 2-16:1) [Golgi membrane] => inositol-P-ceramide B (C24) [Golgi] + diglyceride (1-16:1, 2-16:1) [Golgi membrane]
   Genes: KEI1 [C5DJF9_LACTC] and AUR1 [C5DGL3_LACTC]

2344. IPC synthase (PI (1-18:1, 2-16:1) ceramide-2 (C24)) (r_3463), EC 2.-.-.-
   ceramide-2 (C24) [Golgi] + 1-phosphatidyl-1D-myo-inositol (1-18:1, 2-16:1) [Golgi membrane] => inositol-P-ceramide B (C24) [Golgi] + diglyceride (1-18:1, 2-16:1) [Golgi membrane]
   Genes: KEI1 [C5DJF9_LACTC] and AUR1 [C5DGL3_LACTC]

2345. IPC synthase (PI (1-16:0, 2-18:1) ceramide-2 (C24)) (r_3464), EC 2.-.-.-
   ceramide-2 (C24) [Golgi] + 1-phosphatidyl-1D-myo-inositol (1-16:0, 2-18:1) [Golgi membrane] => inositol-P-ceramide B (C24) [Golgi] + diglyceride (1-16:0, 2-18:1) [Golgi membrane]
   Genes: KEI1 [C5DJF9_LACTC] and AUR1 [C5DGL3_LACTC]

2346. IPC synthase (PI (1-16:1, 2-18:1) ceramide-2 (C24)) (r_3465), EC 2.-.-.-
   ceramide-2 (C24) [Golgi] + 1-phosphatidyl-1D-myo-inositol (1-16:1, 2-18:1) [Golgi membrane] => inositol-P-ceramide B (C24) [Golgi] + diglyceride (1-16:1, 2-18:1) [Golgi membrane]
   Genes: KEI1 [C5DJF9_LACTC] and AUR1 [C5DGL3_LACTC]

2347. IPC synthase (PI (1-18:1, 2-18:1) ceramide-2 (C24)) (r_3467), EC 2.-.-.-
   ceramide-2 (C24) [Golgi] + 1-phosphatidyl-1D-myo-inositol (1-18:1, 2-18:1) [Golgi membrane] => inositol-P-ceramide B (C24) [Golgi] + diglyceride (1-18:1, 2-18:1) [Golgi membrane]
   Genes: KEI1 [C5DJF9_LACTC] and AUR1 [C5DGL3_LACTC]

2348. IPC synthase (PI (1-16:0, 2-16:1) ceramide-2 (C26)) (r_3468), EC 2.-.-.-
   ceramide-2 (C26) [Golgi] + 1-phosphatidyl-1D-myo-inositol (1-16:0, 2-16:1) [Golgi membrane] => inositol-P-ceramide B (C26) [Golgi] + diglyceride (1-16:0, 2-16:1) [Golgi membrane]
   Genes: KEI1 [C5DJF9_LACTC] and AUR1 [C5DGL3_LACTC]

2349. IPC synthase (PI (1-16:1, 2-16:1) ceramide-2 (C26)) (r_3469), EC 2.-.-.-
   ceramide-2 (C26) [Golgi] + 1-phosphatidyl-1D-myo-inositol (1-16:1, 2-16:1) [Golgi membrane] => inositol-P-ceramide B (C26) [Golgi] + diglyceride (1-16:1, 2-16:1) [Golgi membrane]
   Genes: KEI1 [C5DJF9_LACTC] and AUR1 [C5DGL3_LACTC]

2350. IPC synthase (PI (1-18:1, 2-16:1) ceramide-2 (C26)) (r_3471), EC 2.-.-.-
   ceramide-2 (C26) [Golgi] + 1-phosphatidyl-1D-myo-inositol (1-18:1, 2-16:1) [Golgi membrane] => inositol-P-ceramide B (C26) [Golgi] + diglyceride (1-18:1, 2-16:1) [Golgi membrane]
   Genes: KEI1 [C5DJF9_LACTC] and AUR1 [C5DGL3_LACTC]

2351. IPC synthase (PI (1-16:0, 2-18:1) ceramide-2 (C26)) (r_3472), EC 2.-.-.-
   ceramide-2 (C26) [Golgi] + 1-phosphatidyl-1D-myo-inositol (1-16:0, 2-18:1) [Golgi membrane] => inositol-P-ceramide B (C26) [Golgi] + diglyceride (1-16:0, 2-18:1) [Golgi membrane]
   Genes: KEI1 [C5DJF9_LACTC] and AUR1 [C5DGL3_LACTC]

2352. IPC synthase (PI (1-16:1, 2-18:1) ceramide-2 (C26)) (r_3473), EC 2.-.-.-
   ceramide-2 (C26) [Golgi] + 1-phosphatidyl-1D-myo-inositol (1-16:1, 2-18:1) [Golgi membrane] => inositol-P-ceramide B (C26) [Golgi] + diglyceride (1-16:1, 2-18:1) [Golgi membrane]
   Genes: KEI1 [C5DJF9_LACTC] and AUR1 [C5DGL3_LACTC]

2353. IPC synthase (PI (1-18:1, 2-18:1) ceramide-2 (C26)) (r_3475), EC 2.-.-.-
   ceramide-2 (C26) [Golgi] + 1-phosphatidyl-1D-myo-inositol (1-18:1, 2-18:1) [Golgi membrane] => inositol-P-ceramide B (C26) [Golgi] + diglyceride (1-18:1, 2-18:1) [Golgi membrane]
   Genes: KEI1 [C5DJF9_LACTC] and AUR1 [C5DGL3_LACTC]

2354. 1-phosphatidyl-1D-myo-inositol (1-16:0, 2-16:1) [cytoplasm] SLIME rxn (r_3963)
   1-phosphatidyl-1D-myo-inositol (1-16:0, 2-16:1) => 0.809028 1-phosphatidyl-1D-myo-inositol backbone + 0.256429 C16:0 chain + 0.254413 C16:1 chain  (cytoplasm)

2355. 1-phosphatidyl-1D-myo-inositol (1-16:1, 2-16:1) [cytoplasm] SLIME rxn (r_3964)
   1-phosphatidyl-1D-myo-inositol (1-16:1, 2-16:1) => 0.807012 1-phosphatidyl-1D-myo-inositol backbone + 0.508826 C16:1 chain  (cytoplasm)

2356. 1-phosphatidyl-1D-myo-inositol (1-18:1, 2-16:1) [cytoplasm] SLIME rxn (r_3966)
   1-phosphatidyl-1D-myo-inositol (1-18:1, 2-16:1) => 0.835066 1-phosphatidyl-1D-myo-inositol backbone + 0.254413 C16:1 chain + 0.282467 C18:1 chain  (cytoplasm)

2357. 1-phosphatidyl-1D-myo-inositol (1-16:0, 2-18:1) [cytoplasm] SLIME rxn (r_3967)
   1-phosphatidyl-1D-myo-inositol (1-16:0, 2-18:1) => 0.837082 1-phosphatidyl-1D-myo-inositol backbone + 0.256429 C16:0 chain + 0.282467 C18:1 chain  (cytoplasm)

2358. 1-phosphatidyl-1D-myo-inositol (1-16:1, 2-18:1) [cytoplasm] SLIME rxn (r_3968)
   1-phosphatidyl-1D-myo-inositol (1-16:1, 2-18:1) => 0.835066 1-phosphatidyl-1D-myo-inositol backbone + 0.254413 C16:1 chain + 0.282467 C18:1 chain  (cytoplasm)

2359. 1-phosphatidyl-1D-myo-inositol (1-18:1, 2-18:1) [cytoplasm] SLIME rxn (r_3970)
   1-phosphatidyl-1D-myo-inositol (1-18:1, 2-18:1) => 0.86312 1-phosphatidyl-1D-myo-inositol backbone + 0.564934 C18:1 chain  (cytoplasm)

2360. ergosteryl palmitoleate [endoplasmic reticulum membrane] SLIME rxn (r_3971)
   ergosteryl palmitoleate [endoplasmic reticulum membrane] => 0.633054 ergosterol ester backbone [endoplasmic reticulum membrane] + 0.254413 C16:1 chain [cytoplasm]

2361. ergosterol ester transport, ER membrane-cytoplasm (r_3973)
   ergosterol ester backbone [endoplasmic reticulum membrane] => ergosterol ester backbone [cytoplasm]

2362. ergosterol ester transport, ER membrane-cytoplasm (reversible) (r_3973_REV)
   ergosterol ester backbone [cytoplasm] => ergosterol ester backbone [endoplasmic reticulum membrane]

2363. ergosteryl oleate [endoplasmic reticulum membrane] SLIME rxn (r_3972)
   ergosteryl oleate [endoplasmic reticulum membrane] => 0.661108 ergosterol ester backbone [endoplasmic reticulum membrane] + 0.282467 C18:1 chain [cytoplasm]

2364. palmitate [cytoplasm] SLIME rxn (r_3975)
   palmitate => 0.255421 fatty acid backbone + 0.256429 C16:0 chain  (cytoplasm)

2365. phosphatidylcholine (1-16:0, 2-16:1) [endoplasmic reticulum membrane] SLIME rxn (r_3988)
   phosphatidylcholine (1-16:0, 2-16:1) [endoplasmic reticulum membrane] => 0.732035 phosphatidylcholine backbone [endoplasmic reticulum membrane] + 0.256429 C16:0 chain [cytoplasm] + 0.254413 C16:1 chain [cytoplasm]

2366. phosphatidylcholine transport, ER membrane-cytoplasm (r_3996)
   phosphatidylcholine backbone [endoplasmic reticulum membrane] => phosphatidylcholine backbone [cytoplasm]

2367. phosphatidylcholine transport, ER membrane-cytoplasm (reversible) (r_3996_REV)
   phosphatidylcholine backbone [cytoplasm] => phosphatidylcholine backbone [endoplasmic reticulum membrane]

2368. phosphatidylcholine (1-16:1, 2-16:1) [endoplasmic reticulum membrane] SLIME rxn (r_3989)
   phosphatidylcholine (1-16:1, 2-16:1) [endoplasmic reticulum membrane] => 0.730019 phosphatidylcholine backbone [endoplasmic reticulum membrane] + 0.508826 C16:1 chain [cytoplasm]

2369. phosphatidylcholine (1-18:0, 2-16:1) [endoplasmic reticulum membrane] SLIME rxn (r_3990)
   phosphatidylcholine (1-18:0, 2-16:1) [endoplasmic reticulum membrane] => 0.744089 phosphatidylcholine backbone [endoplasmic reticulum membrane] + 0.254413 C16:1 chain [cytoplasm] + 0.284483 C18:0 chain [cytoplasm]

2370. phosphatidylcholine (1-18:1, 2-16:1) [endoplasmic reticulum membrane] SLIME rxn (r_3991)
   phosphatidylcholine (1-18:1, 2-16:1) [endoplasmic reticulum membrane] => 0.742074 phosphatidylcholine backbone [endoplasmic reticulum membrane] + 0.254413 C16:1 chain [cytoplasm] + 0.282467 C18:1 chain [cytoplasm]

2371. phosphatidylcholine (1-16:0, 2-18:1) [endoplasmic reticulum membrane] SLIME rxn (r_3992)
   phosphatidylcholine (1-16:0, 2-18:1) [endoplasmic reticulum membrane] => 0.760089 phosphatidylcholine backbone [endoplasmic reticulum membrane] + 0.256429 C16:0 chain [cytoplasm] + 0.282467 C18:1 chain [cytoplasm]

2372. phosphatidylcholine (1-16:1, 2-18:1) [endoplasmic reticulum membrane] SLIME rxn (r_3993)
   phosphatidylcholine (1-16:1, 2-18:1) [endoplasmic reticulum membrane] => 0.758073 phosphatidylcholine backbone [endoplasmic reticulum membrane] + 0.254413 C16:1 chain [cytoplasm] + 0.282467 C18:1 chain [cytoplasm]

2373. phosphatidylcholine (1-18:0, 2-18:1) [endoplasmic reticulum membrane] SLIME rxn (r_3994)
   phosphatidylcholine (1-18:0, 2-18:1) [endoplasmic reticulum membrane] => 0.772143 phosphatidylcholine backbone [endoplasmic reticulum membrane] + 0.284483 C18:0 chain [cytoplasm] + 0.282467 C18:1 chain [cytoplasm]

2374. phosphatidylcholine (1-18:1, 2-18:1) [endoplasmic reticulum membrane] SLIME rxn (r_3995)
   phosphatidylcholine (1-18:1, 2-18:1) [endoplasmic reticulum membrane] => 0.770127 phosphatidylcholine backbone [endoplasmic reticulum membrane] + 0.564934 C18:1 chain [cytoplasm]

2375. phosphatidylethanolamine (1-16:0, 2-16:1) [endoplasmic reticulum membrane] SLIME rxn (r_3997)
   phosphatidylethanolamine (1-16:0, 2-16:1) [endoplasmic reticulum membrane] => 0.689954 phosphatidylethanolamine backbone [endoplasmic reticulum membrane] + 0.256429 C16:0 chain [cytoplasm] + 0.254413 C16:1 chain [cytoplasm]

2376. phosphatidylethanolamine transport, ER membrane-cytoplasm (r_4005)
   phosphatidylethanolamine backbone [endoplasmic reticulum membrane] => phosphatidylethanolamine backbone [cytoplasm]

2377. phosphatidylethanolamine transport, ER membrane-cytoplasm (reversible) (r_4005_REV)
   phosphatidylethanolamine backbone [cytoplasm] => phosphatidylethanolamine backbone [endoplasmic reticulum membrane]

2378. phosphatidylethanolamine (1-16:1, 2-16:1) [endoplasmic reticulum membrane] SLIME rxn (r_3998)
   phosphatidylethanolamine (1-16:1, 2-16:1) [endoplasmic reticulum membrane] => 0.687939 phosphatidylethanolamine backbone [endoplasmic reticulum membrane] + 0.508826 C16:1 chain [cytoplasm]

2379. phosphatidylethanolamine (1-18:0, 2-16:1) [endoplasmic reticulum membrane] SLIME rxn (r_3999)
   phosphatidylethanolamine (1-18:0, 2-16:1) [endoplasmic reticulum membrane] => 0.718008 phosphatidylethanolamine backbone [endoplasmic reticulum membrane] + 0.254413 C16:1 chain [cytoplasm] + 0.284483 C18:0 chain [cytoplasm]

2380. phosphatidylethanolamine (1-18:1, 2-16:1) [endoplasmic reticulum membrane] SLIME rxn (r_4000)
   phosphatidylethanolamine (1-18:1, 2-16:1) [endoplasmic reticulum membrane] => 0.715992 phosphatidylethanolamine backbone [endoplasmic reticulum membrane] + 0.254413 C16:1 chain [cytoplasm] + 0.282467 C18:1 chain [cytoplasm]

2381. phosphatidylethanolamine (1-16:0, 2-18:1) [endoplasmic reticulum membrane] SLIME rxn (r_4001)
   phosphatidylethanolamine (1-16:0, 2-18:1) [endoplasmic reticulum membrane] => 0.718008 phosphatidylethanolamine backbone [endoplasmic reticulum membrane] + 0.256429 C16:0 chain [cytoplasm] + 0.282467 C18:1 chain [cytoplasm]

2382. phosphatidylethanolamine (1-16:1, 2-18:1) [endoplasmic reticulum membrane] SLIME rxn (r_4002)
   phosphatidylethanolamine (1-16:1, 2-18:1) [endoplasmic reticulum membrane] => 0.715992 phosphatidylethanolamine backbone [endoplasmic reticulum membrane] + 0.254413 C16:1 chain [cytoplasm] + 0.282467 C18:1 chain [cytoplasm]

2383. phosphatidylethanolamine (1-18:0, 2-18:1) [endoplasmic reticulum membrane] SLIME rxn (r_4003)
   phosphatidylethanolamine (1-18:0, 2-18:1) [endoplasmic reticulum membrane] => 0.746062 phosphatidylethanolamine backbone [endoplasmic reticulum membrane] + 0.284483 C18:0 chain [cytoplasm] + 0.282467 C18:1 chain [cytoplasm]

2384. phosphatidylethanolamine (1-18:1, 2-18:1) [endoplasmic reticulum membrane] SLIME rxn (r_4004)
   phosphatidylethanolamine (1-18:1, 2-18:1) [endoplasmic reticulum membrane] => 0.744046 phosphatidylethanolamine backbone [endoplasmic reticulum membrane] + 0.564934 C18:1 chain [cytoplasm]

2385. triglyceride (1-16:0, 2-16:1, 3-16:0) [endoplasmic reticulum membrane] SLIME rxn (r_4006)
   triglyceride (1-16:0, 2-16:1, 3-16:0) [endoplasmic reticulum membrane] => 0.80532 triglyceride backbone [endoplasmic reticulum membrane] + 0.512858 C16:0 chain [cytoplasm] + 0.254413 C16:1 chain [cytoplasm]

2386. triglyceride transport, ER membrane-cytoplasm (r_4038)
   triglyceride backbone [endoplasmic reticulum membrane] => triglyceride backbone [cytoplasm]

2387. triglyceride transport, ER membrane-cytoplasm (reversible) (r_4038_REV)
   triglyceride backbone [cytoplasm] => triglyceride backbone [endoplasmic reticulum membrane]

2388. triglyceride (1-16:0, 2-18:1, 3-16:0) [endoplasmic reticulum membrane] SLIME rxn (r_4007)
   triglyceride (1-16:0, 2-18:1, 3-16:0) [endoplasmic reticulum membrane] => 0.833373 triglyceride backbone [endoplasmic reticulum membrane] + 0.512858 C16:0 chain [cytoplasm] + 0.282467 C18:1 chain [cytoplasm]

2389. triglyceride (1-16:1, 2-16:1, 3-16:0) [endoplasmic reticulum membrane] SLIME rxn (r_4008)
   triglyceride (1-16:1, 2-16:1, 3-16:0) [endoplasmic reticulum membrane] => 0.803304 triglyceride backbone [endoplasmic reticulum membrane] + 0.256429 C16:0 chain [cytoplasm] + 0.508826 C16:1 chain [cytoplasm]

2390. triglyceride (1-16:1, 2-18:1, 3-16:0) [endoplasmic reticulum membrane] SLIME rxn (r_4009)
   triglyceride (1-16:1, 2-18:1, 3-16:0) [endoplasmic reticulum membrane] => 0.831358 triglyceride backbone [endoplasmic reticulum membrane] + 0.256429 C16:0 chain [cytoplasm] + 0.254413 C16:1 chain [cytoplasm] + 0.282467 C18:1 chain [cytoplasm]

2391. triglyceride (1-18:0, 2-16:1, 3-16:0) [endoplasmic reticulum membrane] SLIME rxn (r_4010)
   triglyceride (1-18:0, 2-16:1, 3-16:0) [endoplasmic reticulum membrane] => 0.833373 triglyceride backbone [endoplasmic reticulum membrane] + 0.256429 C16:0 chain [cytoplasm] + 0.254413 C16:1 chain [cytoplasm] + 0.284483 C18:0 chain [cytoplasm]

2392. triglyceride (1-18:0, 2-18:1, 3-16:0) [endoplasmic reticulum membrane] SLIME rxn (r_4011)
   triglyceride (1-18:0, 2-18:1, 3-16:0) [endoplasmic reticulum membrane] => 0.861427 triglyceride backbone [endoplasmic reticulum membrane] + 0.256429 C16:0 chain [cytoplasm] + 0.284483 C18:0 chain [cytoplasm] + 0.282467 C18:1 chain [cytoplasm]

2393. triglyceride (1-18:1, 2-16:1, 3-16:0) [endoplasmic reticulum membrane] SLIME rxn (r_4012)
   triglyceride (1-18:1, 2-16:1, 3-16:0) [endoplasmic reticulum membrane] => 0.831358 triglyceride backbone [endoplasmic reticulum membrane] + 0.256429 C16:0 chain [cytoplasm] + 0.254413 C16:1 chain [cytoplasm] + 0.282467 C18:1 chain [cytoplasm]

2394. triglyceride (1-18:1, 2-18:1, 3-16:0) [endoplasmic reticulum membrane] SLIME rxn (r_4013)
   triglyceride (1-18:1, 2-18:1, 3-16:0) [endoplasmic reticulum membrane] => 0.859411 triglyceride backbone [endoplasmic reticulum membrane] + 0.256429 C16:0 chain [cytoplasm] + 0.564934 C18:1 chain [cytoplasm]

2395. triglyceride (1-16:0, 2-16:1, 3-16:1) [endoplasmic reticulum membrane] SLIME rxn (r_4014)
   triglyceride (1-16:0, 2-16:1, 3-16:1) [endoplasmic reticulum membrane] => 0.803304 triglyceride backbone [endoplasmic reticulum membrane] + 0.256429 C16:0 chain [cytoplasm] + 0.508826 C16:1 chain [cytoplasm]

2396. triglyceride (1-16:0, 2-18:1, 3-16:1) [endoplasmic reticulum membrane] SLIME rxn (r_4015)
   triglyceride (1-16:0, 2-18:1, 3-16:1) [endoplasmic reticulum membrane] => 0.831358 triglyceride backbone [endoplasmic reticulum membrane] + 0.256429 C16:0 chain [cytoplasm] + 0.254413 C16:1 chain [cytoplasm] + 0.282467 C18:1 chain [cytoplasm]

2397. triglyceride (1-16:1, 2-16:1, 3-16:1) [endoplasmic reticulum membrane] SLIME rxn (r_4016)
   triglyceride (1-16:1, 2-16:1, 3-16:1) [endoplasmic reticulum membrane] => 0.801288 triglyceride backbone [endoplasmic reticulum membrane] + 0.763239 C16:1 chain [cytoplasm]

2398. triglyceride (1-16:1, 2-18:1, 3-16:1) [endoplasmic reticulum membrane] SLIME rxn (r_4017)
   triglyceride (1-16:1, 2-18:1, 3-16:1) [endoplasmic reticulum membrane] => 0.829342 triglyceride backbone [endoplasmic reticulum membrane] + 0.508826 C16:1 chain [cytoplasm] + 0.282467 C18:1 chain [cytoplasm]

2399. triglyceride (1-18:0, 2-16:1, 3-16:1) [endoplasmic reticulum membrane] SLIME rxn (r_4018)
   triglyceride (1-18:0, 2-16:1, 3-16:1) [endoplasmic reticulum membrane] => 0.831358 triglyceride backbone [endoplasmic reticulum membrane] + 0.508826 C16:1 chain [cytoplasm] + 0.284483 C18:0 chain [cytoplasm]

2400. triglyceride (1-18:0, 2-18:1, 3-16:1) [endoplasmic reticulum membrane] SLIME rxn (r_4019)
   triglyceride (1-18:0, 2-18:1, 3-16:1) [endoplasmic reticulum membrane] => 0.859411 triglyceride backbone [endoplasmic reticulum membrane] + 0.254413 C16:1 chain [cytoplasm] + 0.284483 C18:0 chain [cytoplasm] + 0.282467 C18:1 chain [cytoplasm]

2401. triglyceride (1-18:1, 2-16:1, 3-16:1) [endoplasmic reticulum membrane] SLIME rxn (r_4020)
   triglyceride (1-18:1, 2-16:1, 3-16:1) [endoplasmic reticulum membrane] => 0.829342 triglyceride backbone [endoplasmic reticulum membrane] + 0.508826 C16:1 chain [cytoplasm] + 0.282467 C18:1 chain [cytoplasm]

2402. triglyceride (1-18:1, 2-18:1, 3-16:1) [endoplasmic reticulum membrane] SLIME rxn (r_4021)
   triglyceride (1-18:1, 2-18:1, 3-16:1) [endoplasmic reticulum membrane] => 0.857395 triglyceride backbone [endoplasmic reticulum membrane] + 0.254413 C16:1 chain [cytoplasm] + 0.564934 C18:1 chain [cytoplasm]

2403. triglyceride (1-16:0, 2-16:1, 3-18:0) [endoplasmic reticulum membrane] SLIME rxn (r_4022)
   triglyceride (1-16:0, 2-16:1, 3-18:0) [endoplasmic reticulum membrane] => 0.833373 triglyceride backbone [endoplasmic reticulum membrane] + 0.256429 C16:0 chain [cytoplasm] + 0.254413 C16:1 chain [cytoplasm] + 0.284483 C18:0 chain [cytoplasm]

2404. triglyceride (1-16:0, 2-18:1, 3-18:0) [endoplasmic reticulum membrane] SLIME rxn (r_4023)
   triglyceride (1-16:0, 2-18:1, 3-18:0) [endoplasmic reticulum membrane] => 0.861427 triglyceride backbone [endoplasmic reticulum membrane] + 0.256429 C16:0 chain [cytoplasm] + 0.284483 C18:0 chain [cytoplasm] + 0.282467 C18:1 chain [cytoplasm]

2405. triglyceride (1-16:1, 2-16:1, 3-18:0) [endoplasmic reticulum membrane] SLIME rxn (r_4024)
   triglyceride (1-16:1, 2-16:1, 3-18:0) [endoplasmic reticulum membrane] => 0.831358 triglyceride backbone [endoplasmic reticulum membrane] + 0.508826 C16:1 chain [cytoplasm] + 0.284483 C18:0 chain [cytoplasm]

2406. triglyceride (1-16:1, 2-18:1, 3-18:0) [endoplasmic reticulum membrane] SLIME rxn (r_4025)
   triglyceride (1-16:1, 2-18:1, 3-18:0) [endoplasmic reticulum membrane] => 0.859411 triglyceride backbone [endoplasmic reticulum membrane] + 0.254413 C16:1 chain [cytoplasm] + 0.284483 C18:0 chain [cytoplasm] + 0.282467 C18:1 chain [cytoplasm]

2407. triglyceride (1-18:0, 2-16:1, 3-18:0) [endoplasmic reticulum membrane] SLIME rxn (r_4026)
   triglyceride (1-18:0, 2-16:1, 3-18:0) [endoplasmic reticulum membrane] => 0.861427 triglyceride backbone [endoplasmic reticulum membrane] + 0.254413 C16:1 chain [cytoplasm] + 0.568965 C18:0 chain [cytoplasm]

2408. triglyceride (1-18:0, 2-18:1, 3-18:0) [endoplasmic reticulum membrane] SLIME rxn (r_4027)
   triglyceride (1-18:0, 2-18:1, 3-18:0) [endoplasmic reticulum membrane] => 0.889481 triglyceride backbone [endoplasmic reticulum membrane] + 0.568965 C18:0 chain [cytoplasm] + 0.282467 C18:1 chain [cytoplasm]

2409. triglyceride (1-18:1, 2-16:1, 3-18:0) [endoplasmic reticulum membrane] SLIME rxn (r_4028)
   triglyceride (1-18:1, 2-16:1, 3-18:0) [endoplasmic reticulum membrane] => 0.859411 triglyceride backbone [endoplasmic reticulum membrane] + 0.254413 C16:1 chain [cytoplasm] + 0.284483 C18:0 chain [cytoplasm] + 0.282467 C18:1 chain [cytoplasm]

2410. triglyceride (1-18:1, 2-18:1, 3-18:0) [endoplasmic reticulum membrane] SLIME rxn (r_4029)
   triglyceride (1-18:1, 2-18:1, 3-18:0) [endoplasmic reticulum membrane] => 0.887465 triglyceride backbone [endoplasmic reticulum membrane] + 0.284483 C18:0 chain [cytoplasm] + 0.564934 C18:1 chain [cytoplasm]

2411. triglyceride (1-16:0, 2-16:1, 3-18:1) [endoplasmic reticulum membrane] SLIME rxn (r_4030)
   triglyceride (1-16:0, 2-16:1, 3-18:1) [endoplasmic reticulum membrane] => 0.831358 triglyceride backbone [endoplasmic reticulum membrane] + 0.256429 C16:0 chain [cytoplasm] + 0.254413 C16:1 chain [cytoplasm] + 0.282467 C18:1 chain [cytoplasm]

2412. triglyceride (1-16:0, 2-18:1, 3-18:1) [endoplasmic reticulum membrane] SLIME rxn (r_4031)
   triglyceride (1-16:0, 2-18:1, 3-18:1) [endoplasmic reticulum membrane] => 0.859411 triglyceride backbone [endoplasmic reticulum membrane] + 0.256429 C16:0 chain [cytoplasm] + 0.564934 C18:1 chain [cytoplasm]

2413. triglyceride (1-16:1, 2-16:1, 3-18:1) [endoplasmic reticulum membrane] SLIME rxn (r_4032)
   triglyceride (1-16:1, 2-16:1, 3-18:1) [endoplasmic reticulum membrane] => 0.829342 triglyceride backbone [endoplasmic reticulum membrane] + 0.508826 C16:1 chain [cytoplasm] + 0.282467 C18:1 chain [cytoplasm]

2414. triglyceride (1-16:1, 2-18:1, 3-18:1) [endoplasmic reticulum membrane] SLIME rxn (r_4033)
   triglyceride (1-16:1, 2-18:1, 3-18:1) [endoplasmic reticulum membrane] => 0.857395 triglyceride backbone [endoplasmic reticulum membrane] + 0.254413 C16:1 chain [cytoplasm] + 0.564934 C18:1 chain [cytoplasm]

2415. triglyceride (1-18:0, 2-16:1, 3-18:1) [endoplasmic reticulum membrane] SLIME rxn (r_4034)
   triglyceride (1-18:0, 2-16:1, 3-18:1) [endoplasmic reticulum membrane] => 0.859411 triglyceride backbone [endoplasmic reticulum membrane] + 0.254413 C16:1 chain [cytoplasm] + 0.284483 C18:0 chain [cytoplasm] + 0.282467 C18:1 chain [cytoplasm]

2416. triglyceride (1-18:0, 2-18:1, 3-18:1) [endoplasmic reticulum membrane] SLIME rxn (r_4035)
   triglyceride (1-18:0, 2-18:1, 3-18:1) [endoplasmic reticulum membrane] => 0.887465 triglyceride backbone [endoplasmic reticulum membrane] + 0.284483 C18:0 chain [cytoplasm] + 0.564934 C18:1 chain [cytoplasm]

2417. triglyceride (1-18:1, 2-16:1, 3-18:1) [endoplasmic reticulum membrane] SLIME rxn (r_4036)
   triglyceride (1-18:1, 2-16:1, 3-18:1) [endoplasmic reticulum membrane] => 0.857395 triglyceride backbone [endoplasmic reticulum membrane] + 0.254413 C16:1 chain [cytoplasm] + 0.564934 C18:1 chain [cytoplasm]

2418. triglyceride (1-18:1, 2-18:1, 3-18:1) [endoplasmic reticulum membrane] SLIME rxn (r_4037)
   triglyceride (1-18:1, 2-18:1, 3-18:1) [endoplasmic reticulum membrane] => 0.885449 triglyceride backbone [endoplasmic reticulum membrane] + 0.8474 C18:1 chain [cytoplasm]

2419. (1->3)-beta-D-glucan transport (r_1543)
   (1->3)-beta-D-glucan [cell envelope] => (1->3)-beta-D-glucan [cytoplasm]

2420. (1->3)-beta-D-glucan transport (reversible) (r_1543_REV)
   (1->3)-beta-D-glucan [cytoplasm] => (1->3)-beta-D-glucan [cell envelope]

2421. 2-dehydro-3-deoxy-D-arabino-heptonate7-phohsphate transport (r_1567)
   7-phospho-2-dehydro-3-deoxy-D-arabino-heptonic acid [cytoplasm] => 7-phospho-2-dehydro-3-deoxy-D-arabino-heptonic acid [mitochondrion]

2422. 2-dehydro-3-deoxy-D-arabino-heptonate7-phohsphate transport (reversible) (r_1567_REV)
   7-phospho-2-dehydro-3-deoxy-D-arabino-heptonic acid [mitochondrion] => 7-phospho-2-dehydro-3-deoxy-D-arabino-heptonic acid [cytoplasm]

2423. 2-dehydropantoate transport (r_1568)
   2-dehydropantoate [cytoplasm] => 2-dehydropantoate [mitochondrion]

2424. 2-dehydropantoate transport (reversible) (r_1568_REV)
   2-dehydropantoate [mitochondrion] => 2-dehydropantoate [cytoplasm]

2425. 2-isopropylmalate transport (r_1573)
   2-isopropylmalate [cytoplasm] => 2-isopropylmalate [extracellular]

2426. 2-isopropylmalate transport (reversible) (r_1573_REV)
   2-isopropylmalate [extracellular] => 2-isopropylmalate [cytoplasm]

2427. 2-isopropylmalate transport (r_1574)
   2-isopropylmalate [cytoplasm] => 2-isopropylmalate [mitochondrion]
   Genes: OAC1 [C5DGF7_LACTC]

2428. 2-isopropylmalate transport (reversible) (r_1574_REV)
   2-isopropylmalate [mitochondrion] => 2-isopropylmalate [cytoplasm]
   Genes: OAC1 [C5DGF7_LACTC]

2429. 2-methyl-1-butanol transport (r_1575)
   2-methylbutanol [cytoplasm] => 2-methylbutanol [extracellular]

2430. 2-methyl-1-butanol transport (reversible) (r_1575_REV)
   2-methylbutanol [extracellular] => 2-methylbutanol [cytoplasm]

2431. 2-methyl-1-butanol transport (r_1576)
   2-methylbutanol [cytoplasm] => 2-methylbutanol [mitochondrion]

2432. 2-methyl-1-butanol transport (reversible) (r_1576_REV)
   2-methylbutanol [mitochondrion] => 2-methylbutanol [cytoplasm]

2433. 2-methylbutanal transport (r_1578)
   2-methylbutanal [cytoplasm] => 2-methylbutanal [extracellular]

2434. 2-methylbutanal transport (reversible) (r_1578_REV)
   2-methylbutanal [extracellular] => 2-methylbutanal [cytoplasm]

2435. 2-methylbutanal transport (r_1579)
   2-methylbutanal [cytoplasm] => 2-methylbutanal [mitochondrion]

2436. 2-methylbutanal transport (reversible) (r_1579_REV)
   2-methylbutanal [mitochondrion] => 2-methylbutanal [cytoplasm]

2437. 2-methylpropanal transport (r_1582)
   isobutyraldehyde [cytoplasm] => isobutyraldehyde [extracellular]

2438. 2-methylpropanal transport (reversible) (r_1582_REV)
   isobutyraldehyde [extracellular] => isobutyraldehyde [cytoplasm]

2439. 2-methylpropanal transport (r_1583)
   isobutyraldehyde [cytoplasm] => isobutyraldehyde [mitochondrion]

2440. 2-methylpropanal transport (reversible) (r_1583_REV)
   isobutyraldehyde [mitochondrion] => isobutyraldehyde [cytoplasm]

2441. 2-phenylethanol transport (r_1590)
   2-phenylethanol [extracellular] => 2-phenylethanol [cytoplasm]

2442. 2-phenylethanol transport (reversible) (r_1590_REV)
   2-phenylethanol [cytoplasm] => 2-phenylethanol [extracellular]

2443. 2-phenylethanol transport (reversible) (r_1591_REV)
   2-phenylethanol [cytoplasm] => 2-phenylethanol [mitochondrion]

2444. 2-phenylethanol transport (r_1591)
   2-phenylethanol [mitochondrion] => 2-phenylethanol [cytoplasm]

2445. 3-carboxy-4-methyl-2-oxopentanoate transport (r_1595)
   (2S)-2-isopropyl-3-oxosuccinate [cytoplasm] => (2S)-2-isopropyl-3-oxosuccinate [mitochondrion]

2446. 3-carboxy-4-methyl-2-oxopentanoate transport (reversible) (r_1595_REV)
   (2S)-2-isopropyl-3-oxosuccinate [mitochondrion] => (2S)-2-isopropyl-3-oxosuccinate [cytoplasm]

2447. 3-methyl-2-oxopentanoate transport (r_1596)
   (S)-3-methyl-2-oxopentanoate [cytoplasm] => (S)-3-methyl-2-oxopentanoate [mitochondrion]

2448. 3-methyl-2-oxopentanoate transport (reversible) (r_1596_REV)
   (S)-3-methyl-2-oxopentanoate [mitochondrion] => (S)-3-methyl-2-oxopentanoate [cytoplasm]

2449. 3-methyl-oxopentanoate trasport (reversible) (r_1597_REV)
   (S)-3-methyl-2-oxopentanoate [cytoplasm] => (S)-3-methyl-2-oxopentanoate [extracellular]

2450. 3-methyl-oxopentanoate trasport (r_1597)
   (S)-3-methyl-2-oxopentanoate [extracellular] => (S)-3-methyl-2-oxopentanoate [cytoplasm]

2451. 3-methylbutanal transport (r_1599)
   3-methylbutanal [cytoplasm] => 3-methylbutanal [extracellular]

2452. 3-methylbutanal transport (reversible) (r_1599_REV)
   3-methylbutanal [extracellular] => 3-methylbutanal [cytoplasm]

2453. 3-methylbutanal transport (r_1600)
   3-methylbutanal [cytoplasm] => 3-methylbutanal [mitochondrion]

2454. 3-methylbutanal transport (reversible) (r_1600_REV)
   3-methylbutanal [mitochondrion] => 3-methylbutanal [cytoplasm]

2455. 3-octaprenyl-4-hydroxybenzoate transport (r_1601)
   3-hexaprenyl-4-hydroxybenzoic acid [cytoplasm] => 3-hexaprenyl-4-hydroxybenzoic acid [mitochondrion]

2456. 3-octaprenyl-4-hydroxybenzoate transport (reversible) (r_1601_REV)
   3-hexaprenyl-4-hydroxybenzoic acid [mitochondrion] => 3-hexaprenyl-4-hydroxybenzoic acid [cytoplasm]

2457. 3-hexaprenyl-4,5-dihydroxybenzoate hydroxylase (arm) (arm_r_0043)
   3-hexaprenyl-4-hydroxybenzoic acid + 0.5 oxygen => pmet_r_0043  (cytoplasm)
   Genes: YAH1 [C5DBU9_LACTC] or ARH1 [C5DJE0_LACTC]

2458. 4-hydroxy-2-oxoglutarate transport (r_1609)
   4-hydroxy-2-oxoglutarate [cytoplasm] => 4-hydroxy-2-oxoglutarate [mitochondrion]

2459. 4-hydroxy-2-oxoglutarate transport (reversible) (r_1609_REV)
   4-hydroxy-2-oxoglutarate [mitochondrion] => 4-hydroxy-2-oxoglutarate [cytoplasm]

2460. 4-hydroxy-2-oxoglutarate transport (r_1610)
   4-hydroxy-2-oxoglutarate [cytoplasm] => 4-hydroxy-2-oxoglutarate [peroxisome]

2461. 4-hydroxy-2-oxoglutarate transport (reversible) (r_1610_REV)
   4-hydroxy-2-oxoglutarate [peroxisome] => 4-hydroxy-2-oxoglutarate [cytoplasm]

2462. 5'-nucleotidase (dCMP) (r_1615)
   dCMP + H2O => deoxycytidine + phosphate  (cytoplasm)

2463. 5'-nucleotidase (dTMP) (r_1617)
   dTMP + H2O => phosphate + thymidine  (cytoplasm)

2464. thymidine kinase (ATP:thymidine) (r_2074)
   ATP + thymidine => ADP + dTMP + H+  (cytoplasm)

2465. thymidine transport (reversible) (r_2075_REV)
   thymidine [cytoplasm] => thymidine [extracellular]

2466. thymidine transport (r_2075)
   thymidine [extracellular] => thymidine [cytoplasm]

2467. 7,8-diaminononanoate transport (r_1628)
   7,8-diaminononanoate [extracellular] => 7,8-diaminononanoate [cytoplasm]

2468. 7,8-diaminononanoate transport (reversible) (r_1628_REV)
   7,8-diaminononanoate [cytoplasm] => 7,8-diaminononanoate [extracellular]

2469. adenosine 3',5'-bisphosphate transport (r_1642)
   adenosine 3',5'-bismonophosphate [cytoplasm] => adenosine 3',5'-bismonophosphate [mitochondrion]
   Genes: YPR011C [C5E2Y5_LACTC]

2470. adenosine 3',5'-bisphosphate transport (reversible) (r_1642_REV)
   adenosine 3',5'-bismonophosphate [mitochondrion] => adenosine 3',5'-bismonophosphate [cytoplasm]
   Genes: YPR011C [C5E2Y5_LACTC]

2471. PAP uniport (reversible) (r_1998_REV)
   adenosine 3',5'-bismonophosphate [cytoplasm] => adenosine 3',5'-bismonophosphate [extracellular]

2472. PAP uniport (r_1998)
   adenosine 3',5'-bismonophosphate [extracellular] => adenosine 3',5'-bismonophosphate [cytoplasm]